# Quorum sensing - Cyanobacterium sp. HL-69
KEGG pathway cyl02024
Organism: Cyanobacterium sp. HL-69 (Prokaryotes > Bacteria > Cyanobacteriota > Cyanobacterium)
The steps and any description are KEGG's general ones. This genome's genes are matched to them by orthology.
Class: Cellular Processes > Cellular community - prokaryotes

[Genes]
hfq (AA637_14740): RNA chaperone Hfq [K03666]
trpE (AA637_03730): anthranilate synthase aminase component TrpE [K01657; EC 4.1.3.27]
trpG (AA637_10860): anthranilate synthase amidotransferase component TrpG [K01658; EC 4.1.3.27]
phzF (AA637_08425): trans-2,3-dihydro-3-hydroxyanthranilate isomerase [K06998; EC 5.3.3.17]
AA637_11575: ABC-type uptake system substrate-binding component [K02055]
fadD (AA637_14200): long-chain acyl-CoA synthetase FadD [K01897; EC 6.2.1.3]
AA637_07370: Crp/Fnr family transcriptional regulator [K10914]
AA637_07985: cAMP-binding putative transcriptional regulator [K10914]
ribD (AA637_15105): bifunctional diaminohydroxyphosphoribosylaminopyrimidine deaminase / 5-amino-6-(5-phosphoribosylamino)uracil reductase RibD [K11752; EC 3.5.4.26, 1.1.1.193]
AA637_05410: peptide/nickel transport system substrate-binding protein [K02035]
AA637_10740: peptide/nickel transport system substrate-binding protein [K02035]
AA637_01405: peptide/nickel transport system permease protein [K02033]
AA637_01965: peptide/nickel transport system permease protein [K02033]
AA637_05225: peptide/nickel transport system permease protein [K02034]
AA637_08940: peptide/nickel transport system permease protein [K02034]
AA637_03800: peptide/nickel transport system ATP-binding protein [K02031]
AA637_10180: peptide/nickel transport system ATP-binding protein [K02031]
yidC (AA637_04460): membrane protein insertase yidC [K03217]
AA637_00970: serine protease [K14645; EC 3.4.21.-]
secE (AA637_04215): preprotein translocase subunit SecE [K03073]
secG (AA637_04130): preprotein translocase subunit SecG [K03075]
secY (AA637_01305): preprotein translocase subunit SecY [K03076]
secA (AA637_15245): preprotein translocase subunit SecA [K03070; EC 7.4.2.8]
ftsY (AA637_10245): fused signal recognition particle receptor FtsY [K03110]
ffh (AA637_07205): signal recognition particle subunit Ffh [K03106; EC 3.6.5.4]
